Retinol metabolism in Mola mola

Class: Cofactor metabolism. Proteins placed by automatic annotation (unreviewed entries).

Member: NADP-retinol dehydrogenase (EC 1.1.1.300). Genes: ENSMMOG00000003573.1 (A0A3Q3VT36)
  all-trans-retinol + NADP(+) = all-trans-retinal + NADPH + H(+) [RHEA:25033]
Other members. Genes: ENSMMOG00000003573.1 (A0A3Q3W7B8)
